Organism: Pyrobaculum ferrireducens. Proteins placed by automatic annotation (unreviewed entries).

Other members. Genes: P186_2868 (G7VFN8)

Pathway: 7,8-dihydroneopterin triphosphate biosynthesis (cofactor biosynthesis) in Pyrobaculum ferrireducens.
